Caprolactam degradation - Chitinimonas koreensis
KEGG pathway cks00930
Organism: Chitinimonas koreensis (Prokaryotes > Bacteria > Betaproteobacteria > Chitinimonas)
Derived from the reference map by orthology, which does not show that the pathway is active here.
Class: Metabolism > Xenobiotics biodegradation and metabolism

Reactions
  5-Carboxy-2-pentenoyl-CoA => (3S)-3-Hydroxyadipyl-CoA. 5-Carboxy-2-pentenoyl-CoA + H2O <=> (3S)-3-Hydroxyadipyl-CoA (R06942, EC 4.2.1.17). Catalysed by 3-hydroxyacyl-CoA dehydrogenase / enoyl-CoA hydratase / 3-hydroxybutyryl-CoA epimerase: H9L41_19050.
  (3S)-3-Hydroxyadipyl-CoA => 3-Oxoadipyl-CoA. (3S)-3-Hydroxyadipyl-CoA + NAD+ <=> 3-Oxoadipyl-CoA + NADH + H+ (R06941, EC 1.1.1.35). Catalysed by 3-hydroxyacyl-CoA dehydrogenase / enoyl-CoA hydratase / 3-hydroxybutyryl-CoA epimerase: H9L41_19050.
